A KEGG organism pathway
Organism: Candidatus Bodocaedibacter vickermanii (Prokaryotes > Bacteria > Alphaproteobacteria > Bodocaedibacter)
Projected from a reference pathway through KEGG orthologs, so not all of it need apply to this organism.
Only part of this genome's gene assignments is listed here.

[Genes]
  ligA (CPBP_00908): DNA ligase (NAD+) [K01972; EC 6.5.1.2]
  dnaE1 (CPBP_00529): DNA polymerase III subunit alpha [K02337; EC 2.7.7.7]
  dnaN (CPBP_00002): DNA polymerase III subunit beta [K02338; EC 2.7.7.7]
  dnaQ (CPBP_00776): DNA polymerase III subunit epsilon [K02342; EC 2.7.7.7]
  dnaX (CPBP_00556): DNA polymerase III subunit gamma/tau [K02343; EC 2.7.7.7]
  ssb (CPBP_00143): single-strand DNA-binding protein [K03111]
  mutS (CPBP_00314): DNA mismatch repair protein MutS [K03555]
  mutL (CPBP_00956): DNA mismatch repair protein MutL [K03572]
  xseA (CPBP_01128): exodeoxyribonuclease VII large subunit [K03601; EC 3.1.11.6]
  xseB (CPBP_00881): exodeoxyribonuclease VII small subunit [K03602; EC 3.1.11.6]
  uvrD (CPBP_01002): ATP-dependent DNA helicase UvrD/PcrA/SRS2 [K03657; EC 5.6.2.4]
  recJ (CPBP_00774): single-stranded-DNA-specific exonuclease [K07462; EC 3.1.-.-]

The pathway described above: Mismatch repair - Candidatus Bodocaedibacter vickermanii
KEGG pathway pbal03430
Class: Genetic Information Processing > Replication and repair
